Basal transcription factors - Biomphalaria glabrata (bloodfluke planorb)
KEGG pathway bgt03022
Organism: Biomphalaria glabrata (bloodfluke planorb) (Eukaryotes > Animals > other Protostomes > Mollusks)
Projected from a reference pathway through KEGG orthologs, so not all of it need apply to this organism.
Only part of this genome's gene assignments is listed here.
Class: Genetic Information Processing > Transcription

Genes
  106074176: cyclin-dependent kinase 7-like [K02202; EC 2.7.11.22, 2.7.11.23]
  106051695: transcription initiation factor TFIIA large subunit [K03122]
  106061273: transcription initiation factor TFIIA small subunit [K03123]
  106056743: transcription initiation factor TFIIB [K03124]
  106070054: transcription initiation factor TFIID subunit 1-like [K03125; EC 2.3.1.48, 2.7.11.1]
  106070042: transcription initiation factor TFIID subunit 12-like [K03126]
  106057510: transcription initiation factor TFIID subunit 13 [K03127]
  106056616: transcription initiation factor TFIID subunit 2-like [K03128]
  106079247: transcription initiation factor TFIID subunit 4-like [K03129]
  106058453: transcription initiation factor TFIID subunit 5-like [K03130]
  106071584: TAF5-like RNA polymerase II p300\/CBP-associated factor-associated factor 65 kDa subunit 5L [K03130]
  106062208: transcription initiation factor TFIID subunit 6-like [K03131]
  106072147: TAF6-like RNA polymerase II p300\/CBP-associated factor-associated factor 65 kDa subunit 6L [K03131]
  106056786: transcription initiation factor TFIID subunit 7-like [K03132]
  106050713: transcription initiation factor TFIID subunit 10-like [K03134]
  106052753: transcription initiation factor TFIID subunit 11 [K03135]
  106057892: transcription initiation factor TFIIE subunit alpha [K03136]
  106064884: transcription initiation factor TFIIF subunit alpha [K03138]
  106073326: transcription initiation factor TFIIF subunit beta [K03139; EC 5.6.2.-]
  106067415: general transcription factor IIH subunit 1-like [K03141]
  106052932: general transcription factor IIH subunit 2-like [K03142]
  106071410: general transcription factor IIH subunit 2-like [K03142]
  106056176: general transcription factor IIH subunit 3-like [K03143]
  106072025: general transcription factor IIH subunit 4-like isoform X1 [K03144]
  106054066: cyclin-H-like isoform X1 [K06634]
  106073770: CDK-activating kinase assembly factor MAT1-like [K10842]
  106078442: TFIIH basal transcription factor complex helicase XPB subunit-like [K10843; EC 5.6.2.4]
  106061803: TFIIH basal transcription factor complex helicase XPD subunit-like [K10844; EC 5.6.2.3]
  106060996: transcription initiation factor TFIID subunit 9 [K14535]
  106055409: transcription initiation factor TFIID subunit 8 [K14649]
  106078924: transcription initiation factor TFIID subunit 3 [K14650]
  106070843: transcription initiation factor TFIID subunit 15 [K14651]
